A KEGG organism pathway
Organism: Ruminiclostridium herbifermentans (Prokaryotes > Bacteria > Clostridia > Ruminiclostridium)
Genes are placed on KEGG's reference pathway by orthology. The organism may not use every step.

Reactions:
  L-Tyrosine <=> 3-(4-Hydroxyphenyl)pyruvate. L-Tyrosine + 2-Oxoglutarate <=> 3-(4-Hydroxyphenyl)pyruvate + L-Glutamate (R00734, EC 2.6.1.1, 2.6.1.9). Catalysed by histidinol-phosphate aminotransferase: hisC (EHE19_003645); aspartate aminotransferase: EHE19_011695.
  Prephenate => 3-(4-Hydroxyphenyl)pyruvate. Prephenate + NAD+ <=> 3-(4-Hydroxyphenyl)pyruvate + CO2 + NADH + H+ (R01728, EC 1.3.1.12). Catalysed by prephenate dehydrogenase: EHE19_003180.

This pathway is Novobiocin biosynthesis - Ruminiclostridium herbifermentans.
KEGG pathway rher00401
Class: Metabolism > Biosynthesis of other secondary metabolites
